Clip2
Organism: Mus musculus (translated from human by orthology)
Identifier: Q9Z0H8
Protein name: CAP-Gly domain-containing linker protein 2

Regulation collected from pathway and interaction resources:
1. Clasp1 activates Clip2 [SIGNOR; PMID 15631994]
2. Binding partners, no direction known: Max [SPIKE; PMID 20936779]